MapMan bin: Cell wall organisation > cell wall proteins > hydroxyproline-rich glycoprotein activities > arabinogalactan-protein activities > arabinogalactan protein glycosylation > hydroxyproline O-galactosyltransferase (GALT)
Species: Saccharum spontaneum
Database: MapMan bin assignment (PLAZA 5.0)
Identifier: 21.4.1.1.5.1
Parent bin: Cell wall organisation > cell wall proteins > hydroxyproline-rich glycoprotein activities > arabinogalactan-protein activities > arabinogalactan protein glycosylation

Genes assigned to this bin (20):
Sspon.01G0030450-1A Sspon.01G0030450-1P Sspon.01G0030450-2B Sspon.01G0030450-2P Sspon.01G0030450-3D Sspon.01G0044250-1B Sspon.01G0044250-3D Sspon.02G0022810-1A Sspon.02G0022810-1P Sspon.02G0022810-2D Sspon.02G0022810-2P Sspon.02G0031370-1A Sspon.02G0031370-2B Sspon.02G0031370-3D Sspon.02G0041510-1B Sspon.02G0041510-2C Sspon.02G0041510-3D Sspon.06G0012000-1A Sspon.06G0012000-2B Sspon.06G0012000-3C
